# Lipopolysaccharide biosynthesis - Butyricimonas faecalis
KEGG pathway buy00540
Organism: Butyricimonas faecalis (Prokaryotes > Bacteria > Bacteroidota > Butyricimonas)
Derived from the reference map by orthology, which does not show that the pathway is active here.
Class: Metabolism > Glycan biosynthesis and metabolism

[KDO2-lipid A biosynthesis, Raetz pathway, LpxL-LpxM type (module M00060, partly present)]
1. UDP-N-acetyl-alpha-D-glucosamine => UDP-3-O-(3-hydroxytetradecanoyl)-N-acetylglucosamine. (3R)-3-Hydroxytetradecanoyl-[acyl-carrier protein] + UDP-N-acetyl-alpha-D-glucosamine <=> Acyl-carrier protein + UDP-3-O-(3-hydroxytetradecanoyl)-N-acetylglucosamine (R04567, EC 2.3.1.129). Catalysed by UDP-N-acetylglucosamine acyltransferase: D8S85_17185.
2. UDP-3-O-(3-hydroxytetradecanoyl)-N-acetylglucosamine => UDP-3-O-(3-hydroxytetradecanoyl)-D-glucosamine. UDP-3-O-(3-hydroxytetradecanoyl)-N-acetylglucosamine + H2O <=> UDP-3-O-(3-hydroxytetradecanoyl)-D-glucosamine + Acetate (R04587, EC 3.5.1.108). Catalysed by UDP-3-O-[3-hydroxymyristoyl] N-acetylglucosamine deacetylase / 3-hydroxyacyl-[acyl-carrier-protein] dehydratase: D8S85_17180.
3. UDP-3-O-(3-hydroxytetradecanoyl)-D-glucosamine => UDP-2,3-bis(3-hydroxytetradecanoyl)glucosamine. UDP-3-O-(3-hydroxytetradecanoyl)-D-glucosamine + (3R)-3-Hydroxytetradecanoyl-[acyl-carrier protein] <=> UDP-2,3-bis(3-hydroxytetradecanoyl)glucosamine + Acyl-carrier protein (R04550, EC 2.3.1.191). Catalysed by UDP-3-O-[3-hydroxymyristoyl] glucosamine N-acyltransferase: lpxD (D8S85_17175).
4. UDP-2,3-bis(3-hydroxytetradecanoyl)glucosamine => Lipid X. UDP-2,3-bis(3-hydroxytetradecanoyl)glucosamine + H2O <=> UMP + Lipid X (R04549, EC 3.6.1.54). Catalysed by UDP-2,3-diacylglucosamine hydrolase: D8S85_15065.
5. UDP-2,3-bis(3-hydroxytetradecanoyl)glucosamine + Lipid X => Lipid A disaccharide. UDP-2,3-bis(3-hydroxytetradecanoyl)glucosamine + Lipid X <=> UDP + Lipid A disaccharide (R04606, EC 2.4.1.182). Catalysed by lipid-A-disaccharide synthase: D8S85_20065.
6. Lipid A disaccharide => 2,3,2'3'-Tetrakis(3-hydroxytetradecanoyl)-D-glucosaminyl-1,6-beta-D-glucosamine 1,4'-bisphosphate. ATP + Lipid A disaccharide <=> ADP + 2,3,2'3'-Tetrakis(3-hydroxytetradecanoyl)-D-glucosaminyl-1,6-beta-D-glucosamine 1,4'-bisphosphate (R04657, EC 2.7.1.130). Catalysed by tetraacyldisaccharide 4'-kinase: lpxK (D8S85_17895).
7. 2,3,2'3'-Tetrakis(3-hydroxytetradecanoyl)-D-glucosaminyl-1,6-beta-D-glucosamine 1,4'-bisphosphate => 3-Deoxy-D-manno-octulosonyl-lipid IV(A). 2,3,2'3'-Tetrakis(3-hydroxytetradecanoyl)-D-glucosaminyl-1,6-beta-D-glucosamine 1,4'-bisphosphate + CMP-3-deoxy-D-manno-octulosonate <=> 3-Deoxy-D-manno-octulosonyl-lipid IV(A) + CMP (R04658, EC 2.4.99.12). Catalysed by 3-deoxy-D-manno-octulosonic-acid transferase: D8S85_15140.
8. 3-Deoxy-D-manno-octulosonyl-lipid IV(A) => KDO2-lipid IVA. 3-Deoxy-D-manno-octulosonyl-lipid IV(A) + CMP-3-deoxy-D-manno-octulosonate <=> KDO2-lipid IVA + CMP (R05074, EC 2.4.99.13). Catalysed by 3-deoxy-D-manno-octulosonic-acid transferase: D8S85_15140.
9. KDO2-lipid IVA => Lauroyl-KDO2-lipid IV(A). Dodecanoyl-[acyl-carrier protein] + KDO2-lipid IVA <=> Lauroyl-KDO2-lipid IV(A) + Acyl-carrier protein (R05146, EC 2.3.1.241). Catalysed by Kdo2-lipid IVA lauroyltransferase/acyltransferase: D8S85_09985.
10. Lauroyl-KDO2-lipid IV(A) => KDO2-lipid A. Reaction R05075. No gene is listed for this step.

[Further reactions]
Octadecanoyl-[acyl-carrier protein] + H. pylori KDO2-lipid IVA <=> Stearoyl-KDO2-lipid IVA + Acyl-carrier protein (R12193, EC 2.3.1.-). Catalysed by Kdo2-lipid IVA lauroyltransferase/acyltransferase: D8S85_09985.
3-Deoxy-D-manno-octulosonyl-lipid IV(A) + CMP-3-deoxy-D-manno-octulosonate <=> Di[3-deoxy-D-manno-octulosonyl]-lipid IV(A) + CMP (R06285, EC 2.4.99.13). Catalysed by 3-deoxy-D-manno-octulosonic-acid transferase: D8S85_15140.

[Other genes on the map]
D8S85_08675: glycosyltransferase family 9 protein [K02843; EC 2.4.99.24]
